Organism: Setaria viridis
Source: MapMan bin assignment (PLAZA 5.0)

Genes assigned to this bin (1):
- LOC117863781 (N-terminal acetyltransferase A complex catalytic subunit NAA10)

MapMan bin: Protein modification > acetylation > NatA N-terminal acetylase complex > catalytic component NAA10
Identifier: 18.2.1.1
Parent bin: Protein modification > acetylation > NatA N-terminal acetylase complex
